Mild drought

Organism: Cannabis sativa
Source: Plant Reactome R-CSC-9928970

Inferred computationally, by protein orthology, from the curated rice pathway; names of forms and residue numbers follow that pathway's proteins.

Parent pathway: Flowering under drought stress
Contains the pathways:
- Drought escape (DE) via ABA-dependent pathway
- Drought escape (DE) via ABA-independent pathway

Members (sub-pathways included) (7): LOC115714490, evm.TU.01.243, evm.TU.01.251, evm.TU.01.687, evm.TU.03.581, evm.TU.07.342, evm.TU.10.1661